A KEGG organism pathway
Organism: Agrilus planipennis (emerald ash borer) (Eukaryotes > Animals > Insects > Coleoptera)
Derived from the reference map by orthology, which does not show that the pathway is active here.

Reactions:
- Phenylpyruvate <=> L-Phenylalanine. L-Phenylalanine + 2-Oxoglutarate <=> Phenylpyruvate + L-Glutamate (R00694, EC 2.6.1.1, 2.6.1.5). Catalysed by tyrosine aminotransferase: 108740826; aspartate aminotransferase, cytoplasmic: 108735591, 108741316; aspartate aminotransferase, mitochondrial: Got2 (108739821).
- 3-(4-Hydroxyphenyl)pyruvate <=> L-Tyrosine. L-Tyrosine + 2-Oxoglutarate <=> 3-(4-Hydroxyphenyl)pyruvate + L-Glutamate (R00734, EC 2.6.1.1, 2.6.1.5). Catalysed by tyrosine aminotransferase: 108740826; aspartate aminotransferase, cytoplasmic: 108735591, 108741316; aspartate aminotransferase, mitochondrial: Got2.
- L-Phenylalanine => L-Tyrosine. Tetrahydrobiopterin + L-Phenylalanine + Oxygen <=> Dihydrobiopterin + L-Tyrosine + H2O (R01795, EC 1.14.16.1). Catalysed by phenylalanine-4-hydroxylase: 108737165.

Name of this pathway: Phenylalanine, tyrosine and tryptophan biosynthesis - Agrilus planipennis (emerald ash borer)
KEGG pathway apln00400
Class: Metabolism > Amino acid metabolism
